Organism: Geoalkalibacter subterraneus. Proteins placed by automatic annotation (unreviewed entries).

Sub-pathway: D-glyceraldehyde 3-phosphate and acetaldehyde from 2-deoxy-alpha-D-ribose 1-phosphate
Step 2 of 2: deoxyribose-phosphate aldolase (EC 4.1.2.4). Genes: deoC (GSUB_04505, A0A0B5FQV1)
  2-deoxy-D-ribose 5-phosphate = D-glyceraldehyde 3-phosphate + acetaldehyde [RHEA:12821]

Pathway: 2-deoxy-D-ribose 1-phosphate degradation (carbohydrate degradation) in Geoalkalibacter subterraneus.
